Gut microbiome atlas model msp_0638: Glycolysis / Gluconeogenesis
Organism: Enteroscipio rubneri (metagenomic species pangenome msp_0638)
11 reactions.
The model file names no subsystems; reactions are grouped by the subsystem or pathway that their identifiers have in BiGG, VMH, KEGG or MetaCyc, so a group may be only a fragment of its pathway.

1. 2-Phospho-D-glycerate hydro-lyase, EC 4.2.1.11
   2-Phospho-D-glycerate ⇌ H2O + Phosphoenolpyruvate  (cytosol)

2. Acetaldehyde:NAD+ oxidoreductase, EC 1.2.1.3, 1.2.1.5
   H2O + NAD + Acetaldehyde → NADH + Acetate + 2 H+  (cytosol)

3. Acetate:CoA ligase (AMP-forming), EC 6.2.1.1
   ATP + CoA + Acetate + H+ → PPi + AMP + Acetyl-CoA  (cytosol)

4. Acetaldehyde:NADP+ oxidoreductase, EC 1.2.1.3, 1.2.1.5, 1.2.1.4
   H2O + NADP + Acetaldehyde → NADPH + Acetate + 2 H+  (cytosol)

5. alpha-D-Glucose 1-phosphate 1,6-phosphomutase, EC 5.4.2.2, 5.4.2.5
   Glucose-1-phosphate ⇌ D-glucose-6-phosphate  (cytosol)

6. alpha-D-Glucose 6-phosphate ketol-isomerase, EC 5.1.3.15, 5.3.1.9
   D-glucose-6-phosphate ⇌ beta-D-Glucose 6-phosphate  (cytosol)

7. beta-D-Glucose 6-phosphate ketol-isomerase, EC 5.3.1.9
   beta-D-Glucose 6-phosphate ⇌ D-fructose-6-phosphate  (cytosol)

8. D-Glyceraldehyde-3-phosphate ketol-isomerase, EC 5.3.1.1
   Glyceraldehyde3-phosphate ⇌ Glycerone-phosphate  (cytosol)

9. D-Glyceraldehyde-3-phosphate:NAD+ oxidoreductase(phosphorylating), EC 1.2.1.12, 1.2.1.13, 1.2.1.59
   NAD + Phosphate + Glyceraldehyde3-phosphate ⇌ NADH + 1,3-Bisphospho-D-glycerate  (cytosol)

10. 2-Phospho-D-glycerate 2,3-phosphomutase, EC 5.4.2.1, 5.4.2.4
   2-Phospho-D-glycerate ⇌ 3-Phosphoglycerate  (cytosol)

11. pyruvate:ferredoxin 2-oxidoreductase (CoA-acetylating), EC 1.2.7.1
   CoA + Pyruvate + 2 Oxidizedferredoxin → CO2 + Acetyl-CoA + 2 H+ + 2 Reducedferredoxin  (cytosol)